Glutathione metabolism in Patiriisocius marinistellae

Class: Sulfur metabolism. Proteins placed by automatic annotation (unreviewed entries).

Member: glutathione gamma-glutamate hydrolase (EC 3.4.19.13); gamma-glutamyltransferase (EC 2.3.2.2). Genes: ggt (ULMS_27420, A0A5J4G0Z6)
  glutathione + H2O = L-cysteinylglycine + L-glutamate [RHEA:28807]
  an N-terminal (5-L-glutamyl)-[peptide] + an alpha-amino acid = 5-L-glutamyl amino acid + an N-terminal L-alpha-aminoacyl-[peptide] [RHEA:23904]
  an S-substituted glutathione + H2O = an S-substituted L-cysteinylglycine + L-glutamate [RHEA:59468]
